Isopentenyl diphosphate biosynthesis via DXP pathway in Paenibacillus elgii

Class: Isoprenoid biosynthesis. Proteins placed by automatic annotation (unreviewed entries).

Sub-pathway: isopentenyl diphosphate from 1-deoxy-D-xylulose 5-phosphate
Step 1 of 6: 1-deoxy-D-xylulose-5-phosphate reductoisomerase (EC 1.1.1.267). Genes: dxr (AV654_31520, A0A161S4D7)
  2-C-methyl-D-erythritol 4-phosphate + NADP(+) = 1-deoxy-D-xylulose 5-phosphate + NADPH + H(+) [RHEA:13717]
Step 2 of 6: 2-C-methyl-D-erythritol 4-phosphate cytidylyltransferase (EC 2.7.7.60). Genes: ispD (AV654_33960, A0A163TQ49)
  2-C-methyl-D-erythritol 4-phosphate + CTP + H(+) = 4-CDP-2-C-methyl-D-erythritol + diphosphate [RHEA:13429]
Step 3 of 6: 4-(cytidine 5'-diphospho)-2-C-methyl-D-erythritol kinase (EC 2.7.1.148). Genes: ipk (AV654_31820, A0A165Q3Q4)
  4-CDP-2-C-methyl-D-erythritol + ATP = 4-CDP-2-C-methyl-D-erythritol 2-phosphate + ADP + H(+) [RHEA:18437]
Step 4 of 6: 2-C-methyl-D-erythritol 2,4-cyclodiphosphate synthase (EC 4.6.1.12). Genes: ispF (AV654_33965, A0A163TNR8)
  4-CDP-2-C-methyl-D-erythritol 2-phosphate = 2-C-methyl-D-erythritol 2,4-cyclic diphosphate + CMP [RHEA:23864]
Step 5 of 6: (E)-4-hydroxy-3-methylbut-2-enyl-diphosphate synthase (flavodoxin) (EC 1.17.7.3). Genes: ispG (AV654_27745, A0A165QII4)
  (2E)-4-hydroxy-3-methylbut-2-enyl diphosphate + oxidized [flavodoxin] + H2O + 2 H(+) = 2-C-methyl-D-erythritol 2,4-cyclic diphosphate + reduced [flavodoxin] [RHEA:43604]
Step 6 of 6: 4-hydroxy-3-methylbut-2-enyl diphosphate reductase (EC 1.17.7.4). Genes: ispH (AV654_15675, A0A163Y5E5)
  dimethylallyl diphosphate + 2 oxidized [2Fe-2S]-[ferredoxin] + H2O = (2E)-4-hydroxy-3-methylbut-2-enyl diphosphate + 2 reduced [2Fe-2S]-[ferredoxin] + 2 H(+) [RHEA:24825]
  isopentenyl diphosphate + 2 oxidized [2Fe-2S]-[ferredoxin] + H2O = (2E)-4-hydroxy-3-methylbut-2-enyl diphosphate + 2 reduced [2Fe-2S]-[ferredoxin] + 2 H(+) [RHEA:24488]
